One subsystem of Gut microbiome atlas model msp_0339, a genome-scale metabolic model of unclassified Prevotella (metagenomic species pangenome msp_0339): 4 reactions.
The model file names no subsystems; reactions are grouped by the subsystem or pathway that their identifiers have in BiGG, VMH, KEGG or MetaCyc, so a group may be only a fragment of its pathway.

reaction | equation | compartment | EC | gene rule | PMID
L-Glutamate racemase | L-Glutamate ⇌ D-Glutamate | cytosol | 5.1.1.3 | - | -
UDP-N-acetylmuramoyl-L-alanine:D-glutamate ligase(ADP-forming) | ATP + D-Glutamate + UDP-N-acetylmuramoyl-L-alanine → ADP + Phosphate + H+ + UDP-N-acetylmuramoyl-L-alanyl-D-glutamate | cytosol | 6.3.2.9 | - | -
D-Glutamine amidohydrolase | H2O + D-Glutamine → NH3 + D-Glutamate | cytosol | 3.5.1.2, 3.5.1.35, 3.5.1.38 | - | -
UDP-N-acetylmuramate:L-alanine ligase (ADP-forming) | ATP + L-Alanine + UDP-MurNAc → ADP + Phosphate + H+ + UDP-N-acetylmuramoyl-L-alanine | cytosol | 6.3.2.8 | - | -

Subsystem: D-Glutamine and D-glutamate metabolism